# RNA processing > RNA surveillance > exosome complex > EXO9 core complex > component RRP4

Organism: Glycine max
Source: MapMan bin assignment (PLAZA 5.0)

Genes assigned to this bin (3):
- Glyma.17G181200
- Glyma.03G149702
- LOC100776358 (exosome complex component RRP4 homolog)

Identifier: 16.4.1.1.7
Parent bin: RNA processing > RNA surveillance > exosome complex > EXO9 core complex
